Organism: Boechera stricta
Source: BstrictaCyc enzyme list, placed on PMN pathways by enzyme name (computationally predicted pathway/genome database)

Reaction steps:
1. 4 H2O + GTP => 3 H+ + 2 phosphate + 2,5-diamino-6-(5-phospho-D-ribosylamino)pyrimidin-4(3H)-one + formate (EC 3.5.4.25)
   enzyme: GTP cyclohydrolase II, encoded by Bostr.0568s0372, Bostr.26833s0262
2. H+ + H2O + 2,5-diamino-6-(5-phospho-D-ribosylamino)pyrimidin-4(3H)-one => 5-amino-6-(5-phospho-D-ribosylamino)uracil + ammonium (EC 3.5.4.26)
   enzyme: diaminohydroxyphosphoribosylaminopyrimidine deaminase, encoded by Bostr.10689s0048
3. 5-amino-6-(5-phospho-D-ribosylamino)uracil + NADPH + H+ => 5-amino-6-(5-phospho-D-ribitylamino)uracil + NADP+ (EC 1.1.1.193)
   enzyme: 5-amino-6-(5-phosphoribosylamino)uracil reductase, encoded by Bostr.18473s0230
4. 5-amino-6-(5-phospho-D-ribitylamino)uracil + H2O => 5-amino-6-(D-ribitylamino)uracil + phosphate (EC 3.1.3.104)
   enzyme: 5-amino-6-(5-phospho-D-ribitylamino)uracil phosphatase, encoded by Bostr.19424s1024, Bostr.25463s0171
5. D-ribulose 5-phosphate => H+ + formate + 1-deoxy-L-glycero-tetrulose 4-phosphate (EC 4.1.99.12)
   enzyme: 3,4-dihydroxy-2-butanone-4-phosphate synthase, encoded by Bostr.19427s0015, Bostr.0568s0372
6. 5-amino-6-(D-ribitylamino)uracil + 1-deoxy-L-glycero-tetrulose 4-phosphate => H+ + 6,7-dimethyl-8-(1-D-ribityl)lumazine + phosphate + 2 H2O (EC 2.5.1.78)
   enzyme: 6,7-dimethyl-8-ribityllumazine synthase, encoded by Bostr.25993s0366
   follows step 4
7. H+ + 2 6,7-dimethyl-8-(1-D-ribityl)lumazine => 5-amino-6-(D-ribitylamino)uracil + riboflavin (EC 2.5.1.9)
   enzyme: riboflavin synthase, encoded by Bostr.7903s0092
8. ATP + riboflavin => FMN + ADP + H+ (EC 2.7.1.26)
   enzyme: riboflavin kinase, encoded by Bostr.18473s0110, Bostr.10689s0092
9. FMN + ATP + H+ <=> FAD + diphosphate (EC 2.7.7.2)
   enzyme: FMN adenylyltransferase, encoded by Bostr.10199s0111, Bostr.2128s0110, Bostr.13129s0125

Genes (14): Bostr.0568s0372, Bostr.26833s0262, Bostr.10689s0048, Bostr.18473s0230, Bostr.19424s1024, Bostr.25463s0171, Bostr.19427s0015, Bostr.25993s0366, Bostr.7903s0092, Bostr.18473s0110, Bostr.10689s0092, Bostr.10199s0111, Bostr.2128s0110, Bostr.13129s0125

Pathway name: flavin biosynthesis I (bacteria and plants)

Identifier: RIBOSYN2-PWY
Synonyms: riboflavin, FMN and FAD biosynthesis; vitamin B2 biosynthesis
Pathway class: Flavin Biosynthesis
Evidence in the reference record: experimental

Summary (from the reference record of this pathway):
General background: Riboflavin (vitamin B2) is produced exclusively in microorganisms and plants and has to be taken up by humans through their diet. In addition, a large amount of riboflavin is manufactured biotechnically to satisfy the need for this vitamin in human and animal nutrition and as a food colorant [PMID 16010344]. Riboflavin is the precursor for the flavocoenzymes FMN and FAD which constitute essential cofactors in crucial life processes in all organisms such as electron transport, photosynthesis, fatty acid oxidation and vitamin metabolism [PMID 16183635]. About the pathway: The biosynthesis of riboflavin is fed by two branches and is built from one molecule of GTP and two molecules of ribulose 5-phosphate. The first committed step in the pathway is catalyzed by GTP cyclohydrolase II which is a bifunctional enzyme also expressing 3,4-dihydroxy-2-butanone 4-phosphate synthase activity. Therefore the enzyme catalyzes the first steps in both branches, i.e. the formation of the pyrimidine and of the carbohydrate from GTP and ribulose-5-phosphate, respectively [PMID 7642114] [PMID 10783978]. The deamination of the reaction product 2,5-diamino-6-ribosylamino-4(3H)-pyrimidinone 5'-phosphate to form 5-amino-6-ribosylamino-2,4(1H,3H)-pyrimidinedione 5'-phosphate is carried out by diaminohydroxyphosphoribosylaminopyrimidine deaminase which activity has been demonstrated in Arabidopsis thaliana [PMID 15208317]. The further metabolization to 5-amino-6-ribitylamino-2,4(1H,3H)-pyrimidinedione occurs by the consecutive action of a reductase and a phosphatase which both have not yet been identified in Arabidopsis. The condensation of that pyrimidine derivative with 3,4-dihydroxy-2-butanone-4-phosphate (from the ribulose 5-phosphate branch) to afford 6,7-dimethyl-8-ribityllumazine is carried out by 6,7-dimethyl-8-ribityllumazine (DMRL) synthase [PMID 10419541], an enzyme with a complex structure of 60 identical 16.5-kDa subunits [PMID 10595538]. The following dismutation of 6,7-dimethyl-8-ribityllumazine to form riboflavin is catalyzed by riboflavin synthase. The dismutation side-product 5-amino-6-ribitylamino-2,4(1H,3H)-pyrimidinedione is than recycled and fed back to the riboflavin biosynthetic route [PMID 15927885]. Beyond the scope of riboflavin biosynthesis the formation of the flavocoenzymes FMN and FAD is catalyzed by two phosphotransferases, i.e. riboflavin kinase and FMN adenylyltransferase, respectively. The former enzyme has been identified and characterized in Arabidopsis actually demonstrating the bifunctional nature of the enzyme as riboflavin synthase/FMN hydrolase [PMID 16183635].
